Pathway: Glycolysis / Gluconeogenesis - Paenibacillus taichungensis
KEGG pathway ptac00010
Organism: Paenibacillus taichungensis (Prokaryotes > Bacteria > Bacilli > Paenibacillus)
Genes are placed on KEGG's reference pathway by orthology. The organism may not use every step.
Only part of this genome's gene assignments is listed here.
Class: Metabolism > Carbohydrate metabolism

[Glycolysis (Embden-Meyerhof pathway), glucose => pyruvate (module M00001, complete in this genome)]
1) alpha-D-Glucose => alpha-D-Glucose 6-phosphate. Reaction R01786 or R02189 or R09085.
2) alpha-D-Glucose 6-phosphate <=> D-Fructose 6-phosphate. Reaction R13199.
3) D-Fructose 6-phosphate => D-Fructose 1,6-bisphosphate. ATP + D-Fructose 6-phosphate <=> ADP + D-Fructose 1,6-bisphosphate (R00756, EC 2.7.1.11). Catalysed by 6-phosphofructokinase 1: pfkA (ACJYJG_10420).
4) D-Fructose 1,6-bisphosphate <=> Glycerone phosphate + D-Glyceraldehyde 3-phosphate (R01068, EC 4.1.2.13). Catalysed by fructose-bisphosphate aldolase, class II: fba (ACJYJG_00620).
5) Glycerone phosphate <=> D-Glyceraldehyde 3-phosphate. D-Glyceraldehyde 3-phosphate <=> Glycerone phosphate (R01015, EC 5.3.1.1). Catalysed by triosephosphate isomerase (TIM): tpiA (ACJYJG_00940).
6) D-Glyceraldehyde 3-phosphate <=> 3-Phospho-D-glyceroyl phosphate. D-Glyceraldehyde 3-phosphate + Orthophosphate + NAD+ <=> 3-Phospho-D-glyceroyl phosphate + NADH + H+ (R01061, EC 1.2.1.12). Catalysed by glyceraldehyde 3-phosphate dehydrogenase (phosphorylating): gap (ACJYJG_00930), gap (ACJYJG_16720).
7) 3-Phospho-D-glyceroyl phosphate <=> 3-Phospho-D-glycerate. Reaction R01512.
8) 3-Phospho-D-glycerate <=> 2-Phospho-D-glycerate. 2-Phospho-D-glycerate <=> 3-Phospho-D-glycerate (R01518, EC 5.4.2.12). Catalysed by 2,3-bisphosphoglycerate-independent phosphoglycerate mutase: gpmI (ACJYJG_00945).
9) 2-Phospho-D-glycerate <=> Phosphoenolpyruvate. 2-Phospho-D-glycerate <=> Phosphoenolpyruvate + H2O (R00658, EC 4.2.1.11). Catalysed by enolase 1/2/3: eno (ACJYJG_00950).
10) Phosphoenolpyruvate => Pyruvate. ATP + Pyruvate <=> ADP + Phosphoenolpyruvate (R00200, EC 2.7.1.40). Catalysed by pyruvate kinase: pyk (ACJYJG_01925), pyk (ACJYJG_09855).

[Further reactions]
- D-Fructose 1,6-bisphosphate => D-Fructose 6-phosphate. D-Fructose 1,6-bisphosphate + H2O <=> D-Fructose 6-phosphate + Orthophosphate (R00762, EC 3.1.3.11). Catalysed by fructose-1,6-bisphosphatase II: glpX (ACJYJG_16070).
- Pyruvate + Thiamin diphosphate => 2-(alpha-Hydroxyethyl)thiamine diphosphate. Pyruvate + Thiamin diphosphate <=> 2-(alpha-Hydroxyethyl)thiamine diphosphate + CO2 (R00014, EC 1.2.4.1). Catalysed by pyruvate dehydrogenase E1 component subunit alpha: pdhA (ACJYJG_19195).
- 2-(alpha-Hydroxyethyl)thiamine diphosphate + Enzyme N6-(lipoyl)lysine <=> [Dihydrolipoyllysine-residue acetyltransferase] S-acetyldihydrolipoyllysine + Thiamin diphosphate (R03270, EC 1.2.4.1). Catalysed by pyruvate dehydrogenase E1 component subunit alpha: pdhA.
- Enzyme N6-(dihydrolipoyl)lysine <=> Enzyme N6-(lipoyl)lysine. Enzyme N6-(dihydrolipoyl)lysine + NAD+ <=> Enzyme N6-(lipoyl)lysine + NADH + H+ (R07618, EC 1.8.1.4). Catalysed by dihydrolipoyl dehydrogenase: lpdA (ACJYJG_04460), lpdA (ACJYJG_19180), lpdA (ACJYJG_20835).
- Acetate => Acetyl-CoA. ATP + Acetate + CoA <=> AMP + Diphosphate + Acetyl-CoA (R00235, EC 6.2.1.1). Catalysed by acetyl-CoA synthetase: mbcS (ACJYJG_13560), acsA (ACJYJG_21645).
- Ethanol <=> Acetaldehyde. Ethanol + NADP+ <=> Acetaldehyde + NADPH + H+ (R00746, EC 1.1.1.2). Catalysed by alcohol dehydrogenase (NADP+): ACJYJG_18695.
- Ethanol <=> Acetaldehyde. Ethanol + NAD+ <=> Acetaldehyde + NADH + H+ (R00754, EC 1.1.1.1). Catalysed by acetaldehyde dehydrogenase / alcohol dehydrogenase: adhE (ACJYJG_21175).
- D-Glucose => alpha-D-Glucose 6-phosphate. Protein N(pi)-phospho-L-histidine + D-Glucose <=> Protein histidine + alpha-D-Glucose 6-phosphate (R02738, EC 2.7.1.199). Catalysed by sugar PTS system EIIA component: ACJYJG_08370; glucose PTS system EIICBA or EIICB component: ptsG (ACJYJG_24590).
- Salicin => Salicin 6-phosphate. Protein N(pi)-phospho-L-histidine + Salicin <=> Protein histidine + Salicin 6-phosphate (R04394, EC 2.7.1.-). Catalysed by sugar PTS system EIIA component: ACJYJG_08370.
- Arbutin => Arbutin 6-phosphate. Protein N(pi)-phospho-L-histidine + Arbutin <=> Protein histidine + Arbutin 6-phosphate (R05132, EC 2.7.1.-). Catalysed by sugar PTS system EIIA component: ACJYJG_08370.

[Modules complete in this genome]
- Glycolysis, core module involving three-carbon compounds (M00002)
- Glycolysis (Embden-Meyerhof pathway), glucose => pyruvate (M00001)
